retinitis pigmentosa 45
Mus musculus, Rat Genome Database disease ontology annotations

A retinitis pigmentosa that has material basis in mutation in the CNGB1 gene on chromosome 16q13.

Identifier: DOID:0110402
Synonyms: CNGB1-RELATED CONDITION; CNGB1-RELATED DISORDERS; CNGB1-RELATED RETINOPATHY; RP45
Parent terms: is a autosomal recessive disease; is a retinitis pigmentosa
Evidence codes: ISO sequence orthology

Genes annotated directly (1):
- Cngb1 (cyclic nucleotide gated channel beta 1): ISO from OMIM; ISO from ClinVar PMID:14661080
